Organism: Mycolicibacterium austroafricanum. Proteins placed by automatic annotation (unreviewed entries).

Sub-pathway: (R)-pantoate from 3-methyl-2-oxobutanoate
Step 1 of 2: 3-methyl-2-oxobutanoate hydroxymethyltransferase (EC 2.1.2.11). Genes: panB (AELLOGFF_05440, A0A5S9R4W5)
  (6R)-5,10-methylene-5,6,7,8-tetrahydrofolate + 3-methyl-2-oxobutanoate + H2O = 2-dehydropantoate + (6S)-5,6,7,8-tetrahydrofolate [RHEA:11824]

Sub-pathway: beta-alanine from L-aspartate
Step 1 of 1: aspartate 1-decarboxylase (EC 4.1.1.11). Genes: panD (AELLOGFF_00337, A0A5S9MW37)
  L-aspartate + H(+) = beta-alanine + CO2 [RHEA:19497]

Sub-pathway: (R)-pantothenate from (R)-pantoate and beta-alanine
Step 1 of 1: pantoate--beta-alanine ligase (AMP-forming) (EC 6.3.2.1). Genes: panC (AELLOGFF_00338, A0A5S9MW95)
  (R)-pantoate + beta-alanine + ATP = (R)-pantothenate + AMP + diphosphate + H(+) [RHEA:10912]

Pathway: (R)-pantothenate biosynthesis (cofactor biosynthesis) in Mycolicibacterium austroafricanum.
